# Polyketide sugar unit biosynthesis - Pseudomonas poae
KEGG pathway ppz00523
Organism: Pseudomonas poae (Prokaryotes > Bacteria > other Gammaproteobacteria > Pseudomonas)
Genes are placed on KEGG's reference pathway by orthology. The organism may not use every step.
Class: Metabolism > Metabolism of terpenoids and polyketides

## dTDP-L-Rha biosynthesis, Glc-1P => dTDP-L-Rha (module M00793, complete in this genome)
1) D-Glucose 1-phosphate => dTDP-glucose. dTTP + D-Glucose 1-phosphate <=> Diphosphate + dTDP-glucose (R02328, EC 2.7.7.24). Catalysed by glucose-1-phosphate thymidylyltransferase: H045_22315.
2) dTDP-glucose => dTDP-4-oxo-6-deoxy-D-glucose. dTDP-glucose <=> dTDP-4-oxo-6-deoxy-D-glucose + H2O (R06513, EC 4.2.1.46). Catalysed by dTDP-glucose 4,6-dehydratase: H045_22320.
3) dTDP-4-oxo-6-deoxy-D-glucose <=> dTDP-4-dehydro-beta-L-rhamnose (R06514, EC 5.1.3.13). Catalysed by dTDP-4-dehydrorhamnose 3,5-epimerase: H045_22310.
4) dTDP-4-dehydro-beta-L-rhamnose => dTDP-L-rhamnose. dTDP-L-rhamnose + NADP+ <=> dTDP-4-dehydro-beta-L-rhamnose + NADPH + H+ (R02777, EC 1.1.1.133). Catalysed by dTDP-4-dehydrorhamnose reductase: H045_17805, H045_22305.

## Modules complete in this genome
- dTDP-L-Rha biosynthesis, Glc-1P => dTDP-L-Rha (M00793)
